Pathway: Tyrosine metabolism - Nocardioides anomalus
KEGG pathway nano00350
Organism: Nocardioides anomalus (Prokaryotes > Bacteria > Actinomycetota > Nocardioides)
Derived from the reference map by orthology, which does not show that the pathway is active here.
Only part of this genome's gene assignments is listed here.
Class: Metabolism > Amino acid metabolism

Tyrosine degradation, tyrosine => homogentisate (module M00044, partly present)
1. L-Tyrosine <=> 3-(4-Hydroxyphenyl)pyruvate. L-Tyrosine + 2-Oxoglutarate <=> 3-(4-Hydroxyphenyl)pyruvate + L-Glutamate (R00734, EC 2.6.1.9). Catalysed by histidinol-phosphate aminotransferase: G5V58_07280, hisC (G5V58_23710).
2. 3-(4-Hydroxyphenyl)pyruvate => Homogentisate. 3-(4-Hydroxyphenyl)pyruvate + Oxygen <=> Homogentisate + CO2 (R02521, EC 1.13.11.27). Catalysed by 4-hydroxyphenylpyruvate dioxygenase: hppD (G5V58_03365).
3. Homogentisate => 4-Maleylacetoacetate. Homogentisate + Oxygen <=> 4-Maleylacetoacetate (R02519, EC 1.13.11.5). Catalysed by homogentisate 1,2-dioxygenase: G5V58_00025.
4. 4-Maleylacetoacetate => 4-Fumarylacetoacetate. Reaction R03181.
5. 4-Fumarylacetoacetate => Acetoacetate + Fumarate. Acetoacetate + Fumarate <=> 4-Fumarylacetoacetate + H2O (R01364, EC 3.7.1.2). Catalysed by fumarylacetoacetase: G5V58_00010.

Further reactions
* Tyramine => 4-Hydroxyphenylacetaldehyde. Tyramine + H2O + Oxygen <=> 4-Hydroxyphenylacetaldehyde + Ammonia + Hydrogen peroxide (R02382, EC 1.4.3.4). Catalysed by monoamine oxidase: G5V58_18670.
* Maleylpyruvate <=> 3-Fumarylpyruvate (R03868, EC 5.2.1.4). Catalysed by maleylpyruvate isomerase: G5V58_10160.
* 4-Hydroxyphenylacetaldehyde => 4-Hydroxyphenylethanol. 4-Hydroxyphenylethanol + NAD+ <=> 4-Hydroxyphenylacetaldehyde + NADH + H+ (R04304, EC 1.1.1.90). Catalysed by aryl-alcohol dehydrogenase: G5V58_04910.
* 2,4-Dihydroxyhept-2-enedioate => Succinate semialdehyde. Succinate semialdehyde + Pyruvate <=> 2,4-Dihydroxyhept-2-enedioate (R01647, EC 4.1.2.52). Catalysed by 4-hydroxy-2-oxoheptanedioate aldolase: G5V58_10820.
* Succinate semialdehyde => Succinate. Succinate semialdehyde + NAD+ + H2O <=> Succinate + NADH + H+ (R00713, EC 1.2.1.16). Catalysed by succinate-semialdehyde dehydrogenase / glutarate-semialdehyde dehydrogenase: G5V58_02715, G5V58_03865, G5V58_18690, G5V58_22315, G5V58_25050.
* Succinate semialdehyde => Succinate. Succinate semialdehyde + NADP+ + H2O <=> Succinate + NADPH + H+ (R00714, EC 1.2.1.16, 1.2.1.79). Catalysed by succinate-semialdehyde dehydrogenase / glutarate-semialdehyde dehydrogenase: G5V58_02715, G5V58_03865, G5V58_18690, G5V58_22315, G5V58_25050.
* Dopamine => 3,4-Dihydroxyphenylacetaldehyde. Dopamine + H2O + Oxygen <=> 3,4-Dihydroxyphenylacetaldehyde + Ammonia + Hydrogen peroxide (R04300, EC 1.4.3.4). Catalysed by monoamine oxidase: G5V58_18670.
* 3-Methoxytyramine => 3-Methoxy-4-hydroxyphenylacetaldehyde. 3-Methoxytyramine + H2O + Oxygen <=> 3-Methoxy-4-hydroxyphenylacetaldehyde + Hydrogen peroxide + Ammonia (R04890, EC 1.4.3.4). Catalysed by monoamine oxidase: G5V58_18670.
* L-Noradrenaline => 3,4-Dihydroxymandelaldehyde. L-Noradrenaline + H2O + Oxygen <=> 3,4-Dihydroxymandelaldehyde + Ammonia + Hydrogen peroxide (R02532, EC 1.4.3.4). Catalysed by monoamine oxidase: G5V58_18670.
* L-Normetanephrine => 3-Methoxy-4-hydroxyphenylglycolaldehyde. L-Normetanephrine + H2O + Oxygen <=> 3-Methoxy-4-hydroxyphenylglycolaldehyde + Ammonia + Hydrogen peroxide (R04893, EC 1.4.3.4). Catalysed by monoamine oxidase: G5V58_18670.
* L-Adrenaline => 3,4-Dihydroxymandelaldehyde. L-Adrenaline + H2O + Oxygen <=> 3,4-Dihydroxymandelaldehyde + Methylamine + Hydrogen peroxide (R02919, EC 1.4.3.4). Catalysed by monoamine oxidase: G5V58_18670.
* L-Metanephrine => 3-Methoxy-4-hydroxyphenylglycolaldehyde. L-Metanephrine + H2O + Oxygen <=> 3-Methoxy-4-hydroxyphenylglycolaldehyde + Hydrogen peroxide + Methylamine (R04894, EC 1.4.3.4). Catalysed by monoamine oxidase: G5V58_18670.
